Pathway: Carotenoid biosynthesis - Prochlorococcus sp. MIT 0604
KEGG pathway prc00906
Organism: Prochlorococcus sp. MIT 0604 (Prokaryotes > Bacteria > Cyanobacteriota > Prochlorococcus)
Derived from the reference map by orthology, which does not show that the pathway is active here.
Class: Metabolism > Metabolism of terpenoids and polyketides

Lycopene biosynthesis, geranylgeranyl-PP => lycopene (module M00097, complete in this genome)
Step 1: Geranylgeranyl diphosphate => Prephytoene diphosphate. 2 Geranylgeranyl diphosphate <=> Diphosphate + Prephytoene diphosphate (R02065, EC 2.5.1.32). Catalysed by 15-cis-phytoene synthase: EW14_0185.
Step 2: Prephytoene diphosphate => 15-cis-Phytoene. Prephytoene diphosphate <=> Diphosphate + 15-cis-Phytoene (R04218, EC 2.5.1.32). Catalysed by 15-cis-phytoene synthase: EW14_0185.
Step 3: 15-cis-Phytoene => 15,9'-dicis-Phytofluene. 15-cis-Phytoene + Plastoquinone <=> 15,9'-dicis-Phytofluene + Plastoquinol (R09653, EC 1.3.5.5). Catalysed by 15-cis-phytoene desaturase: EW14_0186.
Step 4: 15,9'-dicis-Phytofluene => 9,15,9'-tricis-zeta-Carotene. 15,9'-dicis-Phytofluene + Plastoquinone <=> 9,15,9'-tricis-zeta-Carotene + Plastoquinol (R09654, EC 1.3.5.5). Catalysed by 15-cis-phytoene desaturase: EW14_0186.
Step 5: 9,15,9'-tricis-zeta-Carotene <=> 9,9'-dicis-zeta-Carotene (R09655, EC 5.2.1.12). Catalysed by zeta-carotene isomerase: EW14_0190.
Step 6: 9,9'-dicis-zeta-Carotene => 7,9,9'-tricis-Neurosporene. 9,9'-dicis-zeta-Carotene + Quinone <=> 7,9,9'-tricis-Neurosporene + Hydroquinone (R09656, EC 1.3.5.6). Catalysed by zeta-carotene desaturase: EW14_0141.
Step 7: 7,9,9'-tricis-Neurosporene => 7,9,7',9'-tetracis-Lycopene. 7,9,9'-tricis-Neurosporene + Quinone <=> 7,9,7',9'-tetracis-Lycopene + Hydroquinone (R09658, EC 1.3.5.6). Catalysed by zeta-carotene desaturase: EW14_0141.
Step 8: 7,9,7',9'-tetracis-Lycopene <=> Lycopene (R07512, EC 5.2.1.13). Catalysed by prolycopene isomerase: EW14_1255.
Step 9: From the product of step 2: 15-cis-Phytoene => all-trans-Phytofluene. Reaction R09692. No gene is listed for this step.
Step 10: all-trans-Phytofluene => all-trans-zeta-Carotene. all-trans-Phytofluene + Acceptor <=> all-trans-zeta-Carotene + Reduced acceptor (R04787, EC 1.3.5.5). Catalysed by 15-cis-phytoene desaturase: EW14_0186.
Step 11: all-trans-zeta-Carotene => all-trans-Neurosporene. all-trans-zeta-Carotene + Reduced acceptor + Oxygen <=> all-trans-Neurosporene + 2 H2O + Acceptor (R04798, EC 1.3.5.6). Catalysed by zeta-carotene desaturase: EW14_0141.
Step 12: all-trans-Neurosporene => Lycopene. all-trans-Neurosporene + Reduced acceptor + Oxygen <=> Lycopene + Acceptor + 2 H2O (R04800, EC 1.3.5.6). Catalysed by zeta-carotene desaturase: EW14_0141.

Zeaxanthin biosynthesis, lycopene => beta-carotene => zeaxanthin (module M01045, complete in this genome)
Step 1: Lycopene <=> gamma-Carotene (R05341, EC 5.5.1.19). Catalysed by lycopene beta-cyclase: EW14_0680, EW14_1203.
Step 2: gamma-Carotene <=> beta-Carotene (R03824, EC 5.5.1.19). Catalysed by lycopene beta-cyclase: EW14_0680, EW14_1203.
Step 3: beta-Carotene => beta-Cryptoxanthin. beta-Carotene + 2 Reduced ferredoxin + H+ + Oxygen <=> beta-Cryptoxanthin + 2 Oxidized ferredoxin + H2O (R07558, EC 1.14.13.-). Catalysed by beta-carotene hydroxylase: EW14_0280.
Step 4: beta-Cryptoxanthin => Zeaxanthin. beta-Cryptoxanthin + 2 Reduced ferredoxin + H+ + Oxygen <=> Zeaxanthin + 2 Oxidized ferredoxin + H2O (R07559, EC 1.14.13.-). Catalysed by beta-carotene hydroxylase: EW14_0280.

Further reactions
  delta-Carotene <=> alpha-Carotene (R06962, EC 5.5.1.19). Catalysed by lycopene beta-cyclase: EW14_0680, EW14_1203.
  Prephytoene diphosphate => 15-cis-Phytoene. Prephytoene diphosphate <=> all-trans-Phytoene + Diphosphate (R07270, EC 2.5.1.32). Catalysed by 15-cis-phytoene synthase: EW14_0185.
  15-cis-Phytoene => all-trans-Phytofluene. all-trans-Phytoene + Acceptor <=> all-trans-Phytofluene + Reduced acceptor (R04786, EC 1.3.5.5). Catalysed by 15-cis-phytoene desaturase: EW14_0186.
  all-trans-Neurosporene <=> beta-Zeacarotene (R04801, EC 5.5.1.19). Catalysed by lycopene beta-cyclase: EW14_0680, EW14_1203.
  beta-Zeacarotene <=> 7,8-Dihydro-beta-carotene (R07856, EC 5.5.1.19). Catalysed by lycopene beta-cyclase: EW14_0680, EW14_1203.
  (2'S)-Deoxymyxol 2'-alpha-L-fucoside <=> (3R,2'S)-Myxol 2'-alpha-L-fucoside (R07556, EC 1.14.13.-). Catalysed by beta-carotene hydroxylase: EW14_0280.
  (2'S)-Deoxymyxol 2'-(2,4-di-O-methyl-alpha-L-fucoside) <=> (3R,2'S)-Myxol 2'-(2,4-di-O-methyl-alpha-L-fucoside) (R07554, EC 1.14.13.-). Catalysed by beta-carotene hydroxylase: EW14_0280.
  Echinenone => 3'-Hydroxyechinenone. Echinenone + 2 Reduced ferredoxin + H+ + Oxygen <=> 3'-Hydroxyechinenone + 2 Oxidized ferredoxin + H2O (R07561, EC 1.14.13.-). Catalysed by beta-carotene hydroxylase: EW14_0280.

Modules complete in this genome
  Lycopene biosynthesis, geranylgeranyl-PP => lycopene (M00097)
  Zeaxanthin biosynthesis, lycopene => beta-carotene => zeaxanthin (M01045)
